Organism: Vireo altiloquus. Proteins placed by automatic annotation (unreviewed entries).

Member: small monomeric GTPase (EC 3.6.5.2). Genes: Rab40c (VIRALT_R08243, A0A7K5KWM9)
  GTP + H2O = GDP + phosphate + H(+) [RHEA:19669]
Other members. Genes: Anapc16 (VIRALT_R12641, A0A7K5KNH7), Dtx3l_0 (VIRALT_R01615, A0A7K5KNP7), Fbxo32 (VIRALT_R14247, A0A7K5KP54), Rnf166 (VIRALT_R03893, A0A7K5KP83), Dcaf13 (VIRALT_R02209, A0A7K5KPB0), Asb16 (VIRALT_R15241, A0A7K5KPL2), Siah1 (VIRALT_R02161, A0A7K5KQG0), Asb12 (VIRALT_R11541, A0A7K5KR45), Spsb4 (VIRALT_R04085, A0A7K5KRZ0), Asb7 (VIRALT_R05502, A0A7K5KSE0), Siah2 (VIRALT_R13680, A0A7K5KSI1), Uhrf2 (VIRALT_R14821, A0A7K5KSV4), Asb1 (VIRALT_R01381, A0A7K5KSW3), Socs1_0 (VIRALT_R09638, A0A7K5KSX0), Ubac1 (VIRALT_R08045, A0A7K5KT36), Ubr1 (VIRALT_R07839, A0A7K5KV69), Uba6 (VIRALT_R12328, A0A7K5KV74), Ddb1 (VIRALT_R13855, A0A7K5KW25), Prpf19 (VIRALT_R13853, A0A7K5KW27), Cul1 (VIRALT_R11851, A0A7K5KWC0), Mib2 (VIRALT_R00592, A0A7K5KWR6), Socs7 (VIRALT_R14876, A0A7K5KWY8), Mkrn1_0 (VIRALT_R14463, A0A7K5KY85), Nedd4 (VIRALT_R04330, A0A7K5KZ40), Spsb3 (VIRALT_R01001, A0A7K5KZ65), Cul5 (VIRALT_R08250, A0A7K5KZC9), Wsb1 (VIRALT_R04757, A0A7K5KZK4), Ube4b (VIRALT_R04819, A0A7K5KZN1), Spsb1 (VIRALT_R04825, A0A7K5KZP7), Mylip (VIRALT_R08225, A0A7K5KZT7), Asb3 (VIRALT_R08771, A0A7K5L0M5), Prkn (VIRALT_R11784, A0A7K5L3D5), Fbxo25 (VIRALT_R07184, A0A7K5L3E4), Dtx3l_1 (VIRALT_R09058, A0A7K5L4E8), Rad18 (VIRALT_R05068, A0A7K5L4P9), Rnf146 (VIRALT_R05339, A0A7K5L515), Ifi35_1 (VIRALT_R16061, A0A7K5L545), Dtx2 (VIRALT_R06407, A0A7K5L6C6), Cish (VIRALT_R05719, A0A7K5L728), Rnf185 (VIRALT_R13552, A0A7K5L7I2), Tiparp (VIRALT_R15166, A0A7K5L7J6), Asb4 (VIRALT_R02230, A0A7K5L7U2), Cul4b (VIRALT_R08748, A0A7K5L7W8), Cul2 (VIRALT_R03570, A0A7K5L896), Klhl17 (VIRALT_R07280, A0A7K5L8C2), Mib1 (VIRALT_R12273, A0A7K5L8I6), Ltn1_1 (VIRALT_R02775, A0A7K5L973), Ltn1_0 (VIRALT_R02774, A0A7K5L974), Socs3 (VIRALT_R13579, A0A7K5L9E0), Siah3 (VIRALT_R04944, A0A7K5LA03), Crbn (VIRALT_R02796, A0A7K5LA80), Ubr3 (VIRALT_R00330, A0A7K5LAG0), Asb18 (VIRALT_R07444, A0A7K5LAP4), Traf6 (VIRALT_R06778, A0A7K5LAQ5), Rnf2 (VIRALT_R05472, A0A7K5LAU8), Klhl25 (VIRALT_R14691, A0A7K5LB97), Asb5 (VIRALT_R01018, A0A7K5LBP8), Fbxo43 (VIRALT_R12206, A0A7K5LBT8), Znrf3 (VIRALT_R06913, A0A7K5LC08), Socs4 (VIRALT_R12674, A0A7K5LC10), Fbxo5 (VIRALT_R08722, A0A7K5LC13), Asb11 (VIRALT_R02140, A0A7K5LC35), Dtx4 (VIRALT_R02584, A0A7K5LC76), Itch (VIRALT_R03939, A0A7K5LCP2), Klhl22 (VIRALT_R04962, A0A7K5LDA2), Klhl21 (VIRALT_R09685, A0A7K5LDV8), Socs6 (VIRALT_R08879, A0A7K5LDX4), Klhl15 (VIRALT_R01115, A0A7K5LDZ1), Asb9 (VIRALT_R02135, A0A7K5LE13), Rnf152 (VIRALT_R03839, A0A7K5LEQ7), Wsb2 (VIRALT_R05655, A0A7K5LFA0), Rnf43 (VIRALT_R06434, A0A7K5LFY4), Asb6 (VIRALT_R11014, A0A7K5LG21), Herc2 (VIRALT_R10204, A0A7K5LGC3), Dtx1 (VIRALT_R05656, A0A7K5LGD3), Cbll1 (VIRALT_R02054, A0A7K5LGK6), Socs5 (VIRALT_R12351, A0A7K5LGQ2), Kctd21 (VIRALT_R11326, A0A7K5LH40), Rnf182_0 (VIRALT_R01067, A0A7K5LHD8), Smurf1 (VIRALT_R09203, A0A7K5LHP0), Asb10 (VIRALT_R12354, A0A7K5LI26), Fbxo45 (VIRALT_R06204, A0A7K5LIE9), Fbxo31 (VIRALT_R05018, A0A7K5LIF6), Wwp1 (VIRALT_R12131, A0A7K5LIQ3), Uhrf1 (VIRALT_R10250, A0A7K5LJ35), Klhl36 (VIRALT_R04529, A0A7K5LJG6), Rnf114 (VIRALT_R01937, A0A7K5LM62), Cblb (VIRALT_R07453, A0A7K5LMA4), Klhl3 (VIRALT_R13036, A0A7K5LMA5), Trip12 (VIRALT_R02264, A0A7K5LMP0), Cul3 (VIRALT_R11076, A0A7K5LMX9), Cbl (VIRALT_R06866, A0A7K5LPG9), Hectd1 (VIRALT_R08468, A0A7K5LPK0), Neurl2 (VIRALT_R09851, A0A7K5LQ30), Asb2 (VIRALT_R01520, A0A7K5LQB7), Sh3rf1 (VIRALT_R14695, A0A7K5LQQ5), Ube4a (VIRALT_R10629, A0A7K5LQW9), Rnf182_1 (VIRALT_R14404, A0A7K5LR21), Sh3rf3 (VIRALT_R00482, A0A7K5LR90), Cul4a (VIRALT_R09573, A0A7K5LS31), Rnf138 (VIRALT_R14820, A0A7K5LSS5), Nedd4l (VIRALT_R04008, A0A7K5LSS9), Wwp2 (VIRALT_R08001, A0A7K5LT51), Asb14 (VIRALT_R02038, A0A7K5LUC5)

Pathway: protein ubiquitination (protein modification) in Vireo altiloquus.
